Organism: Oleiagrimonas soli. Proteins placed by automatic annotation (unreviewed entries).

Sub-pathway: spermidine from putrescine
Step 1 of 1: spermidine synthase (EC 2.5.1.16). Genes: speE (LF63_0100095, A0A099CZ16)
  S-adenosyl 3-(methylsulfanyl)propylamine + putrescine = S-methyl-5'-thioadenosine + spermidine + H(+) [RHEA:12721]

Pathway: spermidine biosynthesis (amine and polyamine biosynthesis) in Oleiagrimonas soli.
